Target: Las2
Organism: Mus musculus (translated from human by orthology)
Identifier: Q8CB14
Protein name: Lung adenoma susceptibility protein 2

Regulation collected from pathway and interaction resources:
1. Ar (Androgen receptor) regulates transcription of Las2 [HTRIdb; PMID 20610535]
2. Binding partners, no direction known: Cntln [HINT, HuRI; PMID 33961781]